# RNA biosynthesis > transcriptional regulation > transcription factor (C3H-ZF)

Organism: Allium sativum
Source: MapMan bin assignment (PLAZA 5.0)

Genes assigned to this bin (45):
Asa6G03540, Asa8G03193, Asa5G01696, Asa7G03027, Asa4G02460, Asa7G02730, Asa7G03959, Asa2G01715, Asa4G06028, Asa8G05290, Asa5G01524, Asa7G00744, Asa4G05603, Asa3G02536, Asa2G03263, Asa1G03371, Asa4G01616, Asa4G00116, Asa2G01657, Asa7G04196, Asa4G02459, Asa6G01402, Asa8G02605, Asa1G02409, Asa3G04758,
Asa3G03991, Asa6G06837, Asa5G04069, Asa4G02081, Asa6G02241, Asa5G02468, Asa3G05034, Asa4G01080, Asa6G03525, Asa2G01861, Asa0G05301, Asa4G05598, Asa5G04795, Asa6G03907, Asa3G01842, Asa7G04892, Asa6G05522, Asa7G05095, Asa1G03013, Asa4G06063

Identifier: 15.5.16
Parent bin: RNA biosynthesis > transcriptional regulation
